Pyridoxal 5'-phosphate salvage in Aspergillus ochraceoroseus

Class: Cofactor metabolism. Proteins placed by automatic annotation (unreviewed entries).

Other members. Genes: AOCH_000240 (A0A0F8V1F4)
